A KEGG organism pathway
Organism: Serratia surfactantfaciens (Prokaryotes > Bacteria > Enterobacteria > Serratia)
Derived from the reference map by orthology, which does not show that the pathway is active here.
Only part of this genome's gene assignments is listed here.

[Reaction sequence 1 (genes listed for only part of it)]
1. Malonyl-[acyl-carrier protein] => Malonyl-[acp] methyl ester. Reaction R09543.
2. Malonyl-[acp] methyl ester => 3-Ketoglutaryl-[acp] methyl ester. Malonyl-[acp] methyl ester + Malonyl-[acyl-carrier protein] <=> 3-Ketoglutaryl-[acp] methyl ester + CO2 + Acyl-carrier protein (R10115, EC 2.3.1.179, 2.3.1.41). Catalysed by 3-oxoacyl-[acyl-carrier-protein] synthase I: ATE40_014000; 3-oxoacyl-[acyl-carrier-protein] synthase II: ATE40_005445, ATE40_006105.
3. 3-Ketoglutaryl-[acp] methyl ester => 3-Hydroxyglutaryl-[acp] methyl ester. 3-Ketoglutaryl-[acp] methyl ester + NADPH + H+ <=> 3-Hydroxyglutaryl-[acp] methyl ester + NADP+ (R10116, EC 1.1.1.100). Catalysed by 3-oxoacyl-[acyl-carrier protein] reductase: fabG (ATE40_006095), ATE40_008410, ATE40_011730, ATE40_015880, ATE40_018535, ATE40_021345, ATE40_023575.
4. 3-Hydroxyglutaryl-[acp] methyl ester => Enoylglutaryl-[acp] methyl ester. 3-Hydroxyglutaryl-[acp] methyl ester <=> Enoylglutaryl-[acp] methyl ester + H2O (R10117, EC 4.2.1.59). Catalysed by 3-hydroxyacyl-[acyl-carrier-protein] dehydratase: ATE40_008690, ATE40_016160.
5. Enoylglutaryl-[acp] methyl ester => Glutaryl-[acp] methyl ester. Reaction R10118.
6. Glutaryl-[acp] methyl ester => 3-Ketopimeloyl-[acp] methyl ester. Glutaryl-[acp] methyl ester + Malonyl-[acyl-carrier protein] <=> 3-Ketopimeloyl-[acp] methyl ester + CO2 + Acyl-carrier protein (R10119, EC 2.3.1.179, 2.3.1.41). Catalysed by 3-oxoacyl-[acyl-carrier-protein] synthase I: ATE40_014000; 3-oxoacyl-[acyl-carrier-protein] synthase II: ATE40_005445, ATE40_006105.
7. 3-Ketopimeloyl-[acp] methyl ester => 3-Hydroxypimeloyl-[acp] methyl ester. 3-Ketopimeloyl-[acp] methyl ester + NADPH + H+ <=> 3-Hydroxypimeloyl-[acp] methyl ester + NADP+ (R10120, EC 1.1.1.100). Catalysed by 3-oxoacyl-[acyl-carrier protein] reductase: fabG, ATE40_008410, ATE40_011730, ATE40_015880, ATE40_018535, ATE40_021345, ATE40_023575.
8. 3-Hydroxypimeloyl-[acp] methyl ester => Enoylpimeloyl-[acp] methyl ester. 3-Hydroxypimeloyl-[acp] methyl ester <=> Enoylpimeloyl-[acp] methyl ester + H2O (R10121, EC 4.2.1.59). Catalysed by 3-hydroxyacyl-[acyl-carrier-protein] dehydratase: ATE40_008690, ATE40_016160.
9. Enoylpimeloyl-[acp] methyl ester => Pimeloyl-[acyl-carrier protein] methyl ester. Reaction R10122.
10. Pimeloyl-[acyl-carrier protein] methyl ester => Pimeloyl-[acyl-carrier protein]. Reaction R09725.

[Further reactions]
  7,8-Diaminononanoate => Dethiobiotin. ATP + 7,8-Diaminononanoate + CO2 <=> ADP + Orthophosphate + Dethiobiotin (R03182, EC 6.3.3.3). Catalysed by dethiobiotin synthetase: ATE40_003205.
  Dethiobiotin => Biotin. Dethiobiotin + Sulfur donor + 2 S-Adenosyl-L-methionine + 2 e- + 2 H+ <=> Biotin + 2 L-Methionine + 2 5'-Deoxyadenosine (R01078, EC 2.8.1.6). Catalysed by biotin synthase: ATE40_003190.
  8-Amino-7-(carboxyamino)nonanoate => Dethiobiotin. 8-Amino-7-(carboxyamino)nonanoate + ATP <=> Dethiobiotin + ADP + Orthophosphate (R12934, EC 6.3.3.3). Catalysed by dethiobiotin synthetase: ATE40_003205.

The pathway described above: Biotin metabolism - Serratia surfactantfaciens
KEGG pathway ssur00780
Class: Metabolism > Metabolism of cofactors and vitamins

[Modules complete in this genome]
  Biotin biosynthesis, pimeloyl-ACP/CoA => biotin (M00123)
